L-lysine biosynthesis via DAP pathway in Parapedobacter koreensis

Class: Amino-acid biosynthesis. Proteins placed by automatic annotation (unreviewed entries).

Sub-pathway: (S)-tetrahydrodipicolinate from L-aspartate
Step 1 of 4: aspartate kinase (EC 2.7.2.4). Genes: SAMN05421740_103651 (A0A1H7MV28), SAMN05421740_11228 (A0A1H7TQY5)
  L-aspartate + ATP = 4-phospho-L-aspartate + ADP [RHEA:23776]
Step 1 of 4: aspartate kinase (EC 2.7.2.4); homoserine dehydrogenase (EC 1.1.1.3). Genes: SAMN05421740_10771 (A0A1H7RFP5)
  L-aspartate + ATP = 4-phospho-L-aspartate + ADP [RHEA:23776]
  L-homoserine + NADP(+) = L-aspartate 4-semialdehyde + NADPH + H(+) [RHEA:15761]
  L-homoserine + NAD(+) = L-aspartate 4-semialdehyde + NADH + H(+) [RHEA:15757]
Step 2 of 4: aspartate-semialdehyde dehydrogenase (EC 1.2.1.11). Genes: asd (SAMN05421740_109217, A0A1H7SUS5)
  L-aspartate 4-semialdehyde + phosphate + NADP(+) = 4-phospho-L-aspartate + NADPH + H(+) [RHEA:24284]
Step 3 of 4: 4-hydroxy-tetrahydrodipicolinate synthase (EC 4.3.3.7). Genes: dapA (SAMN05421740_102231, A0A1H7IIJ8)
  L-aspartate 4-semialdehyde + pyruvate = (2S,4S)-4-hydroxy-2,3,4,5-tetrahydrodipicolinate + H2O + H(+) [RHEA:34171]
Step 4 of 4: 4-hydroxy-tetrahydrodipicolinate reductase (EC 1.17.1.8). Genes: dapB (SAMN05421740_101529, A0A1H7G5U5)
  (S)-2,3,4,5-tetrahydrodipicolinate + NAD(+) + H2O = (2S,4S)-4-hydroxy-2,3,4,5-tetrahydrodipicolinate + NADH + H(+) [RHEA:35323]
  (S)-2,3,4,5-tetrahydrodipicolinate + NADP(+) + H2O = (2S,4S)-4-hydroxy-2,3,4,5-tetrahydrodipicolinate + NADPH + H(+) [RHEA:35331]

Sub-pathway: DL-2,6-diaminopimelate from LL-2,6-diaminopimelate
Step 1 of 1: diaminopimelate epimerase (EC 5.1.1.7). Genes: dapF (SAMN05421740_107120, A0A1H7RHD6)
  (2S,6S)-2,6-diaminopimelate = meso-2,6-diaminopimelate [RHEA:15393]

Sub-pathway: L-lysine from DL-2,6-diaminopimelate
Step 1 of 1: diaminopimelate decarboxylase (EC 4.1.1.20). Genes: lysA (SAMN05421740_103652, A0A1H7MV31)
  meso-2,6-diaminopimelate + H(+) = L-lysine + CO2 [RHEA:15101]
